# Selenocompound metabolism - Culicoides brevitarsis
KEGG pathway cbri00450
Organism: Culicoides brevitarsis (Eukaryotes > Animals > Insects > Diptera)
Projected from a reference pathway through KEGG orthologs, so not all of it need apply to this organism.
Class: Metabolism > Metabolism of other amino acids

Reactions:
- Hydrogen selenide => Selenophosphoric acid. ATP + Hydrogen selenide + H2O <=> AMP + Selenophosphoric acid + Orthophosphate (R03595, EC 2.7.9.3). Catalysed by selenide, water dikinase: Sps1 (134829750), 134837137.
- O-Phosphoseryl-tRNA(Sec) + Selenophosphoric acid => L-Selenocysteinyl-tRNA(Sec). O-Phosphoseryl-tRNA(Sec) + Selenophosphoric acid + H2O <=> L-Selenocysteinyl-tRNA(Sec) + 2 Orthophosphate (R08224, EC 2.9.1.2). Catalysed by O-phospho-L-seryl-tRNASec:L-selenocysteinyl-tRNA synthase: 134838011.
- Selenate => Adenylyl selenate. ATP + Selenate <=> Diphosphate + Adenylyl selenate (R04929, EC 2.7.7.4). Catalysed by 3'-phosphoadenosine 5'-phosphosulfate synthase: Papss (134838183).
- Se-Methyl-L-selenocysteine => Methaneselenol. Se-Methyl-L-selenocysteine + H2O <=> Pyruvate + Ammonia + Methaneselenol (R09366, EC 4.4.1.1, 4.4.1.13). Catalysed by kynurenine---oxoglutarate transaminase / cysteine-S-conjugate beta-lyase / glutamine---phenylpyruvate transaminase: Kyat (134829932); cystathionine gamma-lyase: 134832602, 134833031, 134834530, 134834727.
- Se-Methyl-L-selenocysteine => Methylselenopyruvate. Se-Methyl-L-selenocysteine + 4-Methylthio-2-oxobutanoic acid <=> Methylselenopyruvate + L-Methionine (R09373, EC 2.6.1.-). Catalysed by kynurenine---oxoglutarate transaminase / cysteine-S-conjugate beta-lyase / glutamine---phenylpyruvate transaminase: Kyat.
- L-Selenocystathionine => Selenohomocysteine. L-Selenocystathionine + H2O <=> Selenohomocysteine + Ammonia + Pyruvate (R04941, EC 4.4.1.13). Catalysed by kynurenine---oxoglutarate transaminase / cysteine-S-conjugate beta-lyase / glutamine---phenylpyruvate transaminase: Kyat.
- L-Selenomethionine => Methaneselenol. L-Selenomethionine + H2O <=> Methaneselenol + Ammonia + 2-Oxobutanoate (R04770, EC 4.4.1.1). Catalysed by cystathionine gamma-lyase: 134832602, 134833031, 134834530, 134834727.
- L-Selenomethionine => Selenomethionyl-tRNA(Met). ATP + L-Selenomethionine + tRNA(Met) <=> AMP + Diphosphate + Selenomethionyl-tRNA(Met) (R04773, EC 6.1.1.10). Catalysed by methionyl-tRNA synthetase: MetRS (134831236), MetRS-m (134836015).
- Selenite => Hydrogen selenide. Hydrogen selenide + 3 NADP+ + 3 H2O <=> Selenite + 3 NADPH + 5 H+ (R03596, EC 1.8.1.9). Catalysed by thioredoxin reductase (NADPH): 134830009.
- L-Seryl-tRNA(Sec) => O-Phosphoseryl-tRNA(Sec). L-Seryl-tRNA(Sec) + ATP <=> O-Phosphoseryl-tRNA(Sec) + ADP (R08223, EC 2.7.1.164). Catalysed by O-phosphoseryl-tRNA(Sec) kinase: Pstk (134832919).
- Methylselenic acid => Methaneselenol. 2 NADPH + 2 H+ + Methylselenic acid <=> 2 NADP+ + 2 H2O + Methaneselenol (R09372, EC 1.8.1.9). Catalysed by thioredoxin reductase (NADPH): 134830009.
